DNA replication in Calyptomena viridis

Class: Genetic information processing. Proteins placed by automatic annotation (unreviewed entries).

Member: ribonucleoside-diphosphate reductase (EC 1.17.4.1). Genes: Rrm1_1 (CALVIR_R03391, A0A851CPZ0)
  a 2'-deoxyribonucleoside 5'-diphosphate + [thioredoxin]-disulfide + H2O = a ribonucleoside 5'-diphosphate + [thioredoxin]-dithiol [RHEA:23252]
